Organism: Plenodomus tracheiphilus IPT5. Proteins placed by automatic annotation (unreviewed entries).

Sub-pathway: D-ribose 5-phosphate from beta-D-ribopyranose
Step 2 of 2: ribokinase (EC 2.7.1.15). Genes: T440DRAFT_461161 (A0A6A7AP37)
  D-ribose + ATP = D-ribose 5-phosphate + ADP + H(+) [RHEA:13697]

Pathway: D-ribose degradation (carbohydrate metabolism) in Plenodomus tracheiphilus IPT5.
